Carbohydrate-active enzymes of one genome, by CAZy family (locus or protein name [GenBank protein]).
Glycoside Hydrolases (GH) in 47 proteins; GlycosylTransferases (GT) in 45 proteins; Carbohydrate Esterases (CE) in 4 proteins; Carbohydrate-Binding Modules (CBM) in 9 proteins

GH2 (3): C427_0357 (LacZ) [AGH42467.1]; C427_1910 [AGH44019.1]; C427_2344 [AGH44453.1]
GH3 (8): C427_1401 (fragment) [AGH43510.1]; C427_3121 [AGH45230.1]; C427_3394 [AGH45503.1]; C427_4300 [AGH46402.1]; C427_4326 [AGH46428.1]; C427_1114 [AGH43223.1]; C427_3395 (fragment) [AGH45504.1]; C427_3396 (fragment) [AGH45505.1]
GH13 (5): C427_1571 [AGH43680.1]; C427_2239 [AGH44348.1]; C427_2960 [AGH45069.1]; C427_3016 [AGH45125.1]; C427_2620 [AGH44729.1]
GH16 (3): C427_4650 (fragment) [AGH46749.1]; C427_4844 [AGH46943.1]; C427_4651 (short fragment) [AGH46750.1]
GH17 (3): C427_3383 [AGH45492.1]; C427_1747 [AGH43856.1]; C427_3382 [AGH45491.1]
GH23 (4): C427_3769 [AGH45877.1]; C427_4294 [AGH46396.1]; C427_5353 (fragment) [AGH47450.1]; C427_5354 (fragment) [AGH47451.1]
GH23+CBM50+CBM50+CBM50 (1): C427_2047 [AGH44156.1]
GH31 (2): C427_1742 [AGH43851.1]; C427_2622 [AGH44731.1]
GH36 (1): C427_0895 [AGH43004.1]
GH37 (1): C427_0659 [AGH42769.1]
GH73 (1): C427_3707 [AGH45815.1]
GH77 (2): C427_1858 (MalQ) (fragment) [AGH43967.1]; C427_1857 (fragment) [AGH43966.1]
GH103 (3): C427_1238 [AGH43347.1]; C427_2745 [AGH44854.1]; C427_3481 [AGH45590.1]
GH149 (1): C427_3384 [AGH45493.1]
GH158 (1): C427_4829 [AGH46928.1]
GH171 (1): C427_4323 [AGH46425.1]
GHnc (4): C427_2839 [AGH44948.1]; C427_3573 [AGH45681.1]; C427_2810 [AGH44919.1]; C427_3482 [AGH45591.1]
GT2 (12): C427_1316 [AGH43425.1]; C427_1979 [AGH44088.1]; C427_3550 [AGH45658.1]; C427_4206 [AGH46311.1]; C427_4210 [AGH46315.1]; C427_4211 [AGH46316.1]; C427_4214 [AGH46319.1]; C427_3561 [AGH45669.1]; C427_4175 (fragment) [AGH46280.1]; C427_4189 [AGH46294.1]; C427_4190 [AGH46295.1]; C427_4212 [AGH46317.1]
GT4 (16): C427_4813 [AGH46912.1]; C427_0059 [AGH42169.1]; C427_0071 [AGH42181.1]; C427_1051 [AGH43160.1]; C427_1056 [AGH43165.1]; C427_4176 [AGH46281.1]; C427_4182 [AGH46287.1]; C427_4191 [AGH46296.1]; C427_4213 [AGH46318.1]; C427_4215 [AGH46320.1]; C427_4220 [AGH46325.1]; C427_1052 [AGH43161.1]; C427_1639 (fragment) [AGH43748.1]; C427_1640 (short fragment) [AGH43749.1]; C427_1642 [AGH43751.1]; C427_1643 [AGH43752.1]
GT5 (1): C427_0122 (GlgA) [AGH42232.1]
GT19 (1): C427_4090 [AGH46195.1]
GT26 (1): C427_3567 [AGH45675.1]
GT28 (1): C427_0919 [AGH43028.1]
GT30 (1): C427_0072 [AGH42182.1]
GT35 (1): C427_3208 [AGH45317.1]
GT51 (2): C427_0418 [AGH42528.1]; C427_5034 [AGH47133.1]
GT81 (1): C427_3015 [AGH45124.1]
GT83 (1): C427_1981 [AGH44090.1]
GT119 (2): C427_0918 [AGH43027.1]; C427_3480 [AGH45589.1]
GT121 (1): C427_4183 [AGH46288.1]
GT140 (1): C427_3677 [AGH45785.1]
GTnc (3): C427_3070 [AGH45179.1]; C427_1638 [AGH43747.1]; C427_3688 (fragment) [AGH45796.1]
CE4 (1): C427_3032 [AGH45141.1]
CE9 (2): C427_0351 [AGH42461.1]; C427_4377 (NagA) [AGH46479.1]
CE11 (1): C427_0926 (LpxC) [AGH43035.1]
CBM41+CBM48+GH13 (1): C427_2238 [AGH44347.1]
CBM48+GH13 (2): C427_1860 [AGH43969.1]; C427_1859 [AGH43968.1]
CBM50 (3): C427_0021 [AGH42133.1]; C427_0394 [AGH42504.1]; C427_4957 [AGH47056.1]
CBMnc (1): C427_1379 [AGH43488.1]

Together, these records describe Paraglaciecola psychrophila 170.